cokagem C.okamuranus carotenoid curated: L-lysine biosynthesis I
Organism: Cladosiphon okamuranus
7 reactions and 15 genes.

reaction | equation | compartment | EC | gene rule | PMID
ASPARTATE-SEMIALDEHYDE-DEHYDROGENASE-RXN: aspartate semialdehyde dehydrogenase | NADP+ + phosphate + L-aspartate-semialdehyde ⇌ NADPH + H+ + L-aspartyl-4-phosphate | cytosol | - | g12408.t1 | -
ASPARTATEKIN-RXN: aspartate kinase | ATP + L-aspartate ⇌ L-aspartyl-4-phosphate + ADP | cytosol | - | (g10735.t1) or (g13394.t1) or (g6621.t1) or (g13191.t1) | -
DIAMINOPIMEPIM-RXN: diaminopimelate epimerase | L,L-diaminopimelate ⇌ meso-diaminopimelate | cytosol | - | g3623.t1 | -
DIAMINOPIMDECARB-RXN: diaminopimelate decarboxylase | meso-diaminopimelate + H+ → L-lysine + CO2 | cytosol | - | (g7098.t1) or (g4347.t1) | -
DIHYDRODIPICSYN-RXN: 4-hydroxy-tetrahydrodipicolinate synthase | L-aspartate-semialdehyde + pyruvate → (2S,4S)-4-hydroxy-2,3,4,5-tetrahydrodipicolinate + H2O + H+ | cytosol | - | (g7766.t1) or (g7766.t2) or (g9686.t1) | -
RXN-14014: 4-hydroxy-tetrahydrodipicolinate reductase | (2S,4S)-4-hydroxy-2,3,4,5-tetrahydrodipicolinate + NAD(P)H + H+ → (S)-2,3,4,5-tetrahydrodipicolinate + H2O + NAD(P)+ | cytosol | - | (g8063.t1) or (g8063.t2) | -
SUCCINYLDIAMINOPIMTRANS-RXN: N-succinyldiaminopimelate aminotransferase | N-succinyl-L,L-2,6-diaminopimelate + 2-oxoglutarate ⇌ L-glutamate + N-succinyl-2-amino-6-ketopimelate | cytosol | - | (g3510.t1) or (g12409.t1) | -